A KEGG organism pathway
Organism: Stenotrophomonas acidaminiphila (Prokaryotes > Bacteria > other Gammaproteobacteria > Stenotrophomonas)
Genes are placed on KEGG's reference pathway by orthology. The organism may not use every step.

## Reaction sequence 1
Step 1: 5-Phospho-alpha-D-ribose 1-diphosphate + L-Glutamine => 5-Phosphoribosylamine. 5-Phosphoribosylamine + Diphosphate + L-Glutamate <=> L-Glutamine + 5-Phospho-alpha-D-ribose 1-diphosphate + H2O (R01072, EC 2.4.2.14). Catalysed by amidophosphoribosyltransferase: purF (AOT14_09240).
Step 2: 5-Phosphoribosylamine => 5'-Phosphoribosylglycinamide. ATP + 5-Phosphoribosylamine + Glycine <=> ADP + Orthophosphate + 5'-Phosphoribosylglycinamide (R04144, EC 6.3.4.13). Catalysed by phosphoribosylamine---glycine ligase: purD (AOT14_31300).
Step 3: 5'-Phosphoribosylglycinamide => 5'-Phosphoribosyl-N-formylglycinamide. 10-Formyltetrahydrofolate + 5'-Phosphoribosylglycinamide <=> Tetrahydrofolate + 5'-Phosphoribosyl-N-formylglycinamide (R04325, EC 2.1.2.2). Catalysed by phosphoribosylglycinamide formyltransferase 1: purN (AOT14_27380). Alternatively: Formate + ATP + 5'-Phosphoribosylglycinamide <=> ADP + Orthophosphate + 5'-Phosphoribosyl-N-formylglycinamide (R06974, EC 6.3.1.21). Catalysed by phosphoribosylglycinamide formyltransferase 2: purT (AOT14_25530).
Step 4: 5'-Phosphoribosyl-N-formylglycinamide => 2-(Formamido)-N1-(5'-phosphoribosyl)acetamidine. ATP + 5'-Phosphoribosyl-N-formylglycinamide + L-Glutamine + H2O <=> ADP + Orthophosphate + 2-(Formamido)-N1-(5'-phosphoribosyl)acetamidine + L-Glutamate (R04463, EC 6.3.5.3). Catalysed by phosphoribosylformylglycinamidine synthase: purL (AOT14_30450).
Step 5: 2-(Formamido)-N1-(5'-phosphoribosyl)acetamidine => Aminoimidazole ribotide. ATP + 2-(Formamido)-N1-(5'-phosphoribosyl)acetamidine <=> ADP + Orthophosphate + Aminoimidazole ribotide (R04208, EC 6.3.3.1). Catalysed by phosphoribosylformylglycinamidine cyclo-ligase: purM (AOT14_27350).
Step 6: Aminoimidazole ribotide => 5-Carboxyamino-1-(5-phospho-D-ribosyl)imidazole. ATP + Aminoimidazole ribotide + HCO3- <=> ADP + Orthophosphate + 5-Carboxyamino-1-(5-phospho-D-ribosyl)imidazole (R07404, EC 6.3.4.18). Catalysed by 5-(carboxyamino)imidazole ribonucleotide synthase: purK (AOT14_14080).
Step 7: 5-Carboxyamino-1-(5-phospho-D-ribosyl)imidazole <=> 1-(5-Phospho-D-ribosyl)-5-amino-4-imidazolecarboxylate (R07405, EC 5.4.99.18). Catalysed by 5-(carboxyamino)imidazole ribonucleotide mutase: purE (AOT14_14070).
Step 8: 1-(5-Phospho-D-ribosyl)-5-amino-4-imidazolecarboxylate <=> 1-(5'-Phosphoribosyl)-5-amino-4-(N-succinocarboxamide)-imidazole. ATP + 1-(5-Phospho-D-ribosyl)-5-amino-4-imidazolecarboxylate + L-Aspartate <=> ADP + Orthophosphate + 1-(5'-Phosphoribosyl)-5-amino-4-(N-succinocarboxamide)-imidazole (R04591, EC 6.3.2.6). Catalysed by phosphoribosylaminoimidazole-succinocarboxamide synthase: purC (AOT14_32650).
Step 9: 1-(5'-Phosphoribosyl)-5-amino-4-(N-succinocarboxamide)-imidazole <=> 1-(5'-Phosphoribosyl)-5-amino-4-imidazolecarboxamide. 1-(5'-Phosphoribosyl)-5-amino-4-(N-succinocarboxamide)-imidazole <=> Fumarate + 1-(5'-Phosphoribosyl)-5-amino-4-imidazolecarboxamide (R04559, EC 4.3.2.2). Catalysed by adenylosuccinate lyase: purB (AOT14_23220).
Step 10: 1-(5'-Phosphoribosyl)-5-amino-4-imidazolecarboxamide => 1-(5'-Phosphoribosyl)-5-formamido-4-imidazolecarboxamide. 10-Formyltetrahydrofolate + 1-(5'-Phosphoribosyl)-5-amino-4-imidazolecarboxamide <=> Tetrahydrofolate + 1-(5'-Phosphoribosyl)-5-formamido-4-imidazolecarboxamide (R04560, EC 2.1.2.3). Catalysed by phosphoribosylaminoimidazolecarboxamide formyltransferase / IMP cyclohydrolase: purH (AOT14_31270).
Step 11: 1-(5'-Phosphoribosyl)-5-formamido-4-imidazolecarboxamide <=> IMP. IMP + H2O <=> 1-(5'-Phosphoribosyl)-5-formamido-4-imidazolecarboxamide (R01127, EC 3.5.4.10). Catalysed by phosphoribosylaminoimidazolecarboxamide formyltransferase / IMP cyclohydrolase: purH.

## Reaction sequence 2
Step 1: IMP => Xanthosine 5'-phosphate. IMP + NAD+ + H2O <=> Xanthosine 5'-phosphate + NADH + H+ (R01130, EC 1.1.1.205). Catalysed by IMP dehydrogenase: guaB (AOT14_21640).
Step 2: Xanthosine 5'-phosphate => GMP. ATP + Xanthosine 5'-phosphate + Ammonia <=> AMP + Diphosphate + GMP (R01230, EC 6.3.5.2). Catalysed by GMP synthase (glutamine-hydrolysing): AOT14_36720, guaA (AOT14_21630). Alternatively: ATP + Xanthosine 5'-phosphate + L-Glutamine + H2O <=> AMP + Diphosphate + GMP + L-Glutamate (R01231, EC 6.3.5.2). Catalysed by GMP synthase (glutamine-hydrolysing): AOT14_36720, guaA.
Step 3: GMP <=> GDP. ATP + GMP <=> ADP + GDP (R00332, EC 2.7.4.8). Catalysed by guanylate kinase: gmk (AOT14_28350).
Step 4: GDP <=> GTP. ATP + GDP <=> ADP + GTP (R00330, EC 2.7.4.6). Catalysed by nucleoside-diphosphate kinase: ndk (AOT14_21730).

## Reaction sequence 3
Step 1: IMP => N6-(1,2-Dicarboxyethyl)-AMP. GTP + IMP + L-Aspartate <=> GDP + Orthophosphate + N6-(1,2-Dicarboxyethyl)-AMP (R01135, EC 6.3.4.4). Catalysed by adenylosuccinate synthase: purA (AOT14_26060).
Step 2: N6-(1,2-Dicarboxyethyl)-AMP => AMP. N6-(1,2-Dicarboxyethyl)-AMP <=> Fumarate + AMP (R01083, EC 4.3.2.2). Catalysed by adenylosuccinate lyase: purB.
Step 3: AMP <=> ADP. ATP + AMP <=> 2 ADP (R00127, EC 2.7.4.3). Catalysed by adenylate kinase: adk (AOT14_28740).
Step 4: ADP <=> ATP. ATP + NDP <=> ADP + Nucleoside triphosphate (R00331, EC 2.7.4.6). Catalysed by nucleoside-diphosphate kinase: ndk.

## Reaction sequence 4
Step 1: ADP => dADP. dADP + Thioredoxin disulfide + H2O <=> Thioredoxin + ADP (R02017, EC 1.17.4.1). Catalysed by ribonucleoside-diphosphate reductase alpha chain: rrm1_2 (AOT14_34570), rrm1_1 (AOT14_33220); ribonucleoside-diphosphate reductase beta chain: AOT14_34560.
Step 2: dADP <=> dATP. ATP + dADP <=> ADP + dATP (R01137, EC 2.7.4.6). Catalysed by nucleoside-diphosphate kinase: ndk.
Step 3: New starting compound: GDP => dGDP. dGDP + Thioredoxin disulfide + H2O <=> GDP + Thioredoxin (R02019, EC 1.17.4.1). Catalysed by ribonucleoside-diphosphate reductase alpha chain: rrm1_2, rrm1_1; ribonucleoside-diphosphate reductase beta chain: AOT14_34560.
Step 4: dGDP <=> dGTP. ATP + dGDP <=> ADP + dGTP (R01857, EC 2.7.4.6). Catalysed by nucleoside-diphosphate kinase: ndk.
Step 5: New starting compound: CDP => dCDP. dCDP + Thioredoxin disulfide + H2O <=> Thioredoxin + CDP (R02024, EC 1.17.4.1). Catalysed by ribonucleoside-diphosphate reductase alpha chain: rrm1_2, rrm1_1; ribonucleoside-diphosphate reductase beta chain: AOT14_34560.
Step 6: dCDP => dCTP. ATP + dCDP <=> ADP + dCTP (R02326, EC 2.7.4.6). Catalysed by nucleoside-diphosphate kinase: ndk.
Step 7: New starting compound: UDP => dUDP. dUDP + Thioredoxin disulfide + H2O <=> Thioredoxin + UDP (R02018, EC 1.17.4.1). Catalysed by ribonucleoside-diphosphate reductase alpha chain: rrm1_2, rrm1_1; ribonucleoside-diphosphate reductase beta chain: AOT14_34560.
Step 8: dUDP => dUTP. ATP + dUDP <=> ADP + dUTP (R02331, EC 2.7.4.6). Catalysed by nucleoside-diphosphate kinase: ndk.

## Reaction sequence 5 (genes listed for only part of it)
Step 1: AMP => IMP. Reaction R00181. No gene is listed for this step.
Step 2: IMP => Inosine. IMP + H2O <=> Inosine + Orthophosphate (R01126, EC 3.1.3.5). Catalysed by 5'-nucleotidase: AOT14_22890; 5'/3'-nucleotidase: surE (AOT14_14650).
Step 3: From the substrate of step 1: AMP => Adenosine. AMP + H2O <=> Adenosine + Orthophosphate (R00183, EC 3.1.3.5). Catalysed by 5'-nucleotidase: AOT14_22890; 5'/3'-nucleotidase: surE.
Step 4: Adenosine => Inosine. Adenosine + H2O <=> Inosine + Ammonia (R01560, EC 3.5.4.4). Catalysed by purine-nucleoside/S-methyl-5'-thioadenosine phosphorylase / adenosine deaminase: AOT14_10750.
Step 5: Inosine <=> Hypoxanthine. Inosine + Orthophosphate <=> Hypoxanthine + alpha-D-Ribose 1-phosphate (R01863, EC 2.4.2.1). Catalysed by purine-nucleoside/S-methyl-5'-thioadenosine phosphorylase / adenosine deaminase: AOT14_10750.
Step 6: Hypoxanthine => Xanthine. Reaction R01768 or R01769. No gene is listed for this step.
Step 7: Xanthine => Urate. Reaction R02103 or R02107. No gene is listed for this step.

## Reaction sequence 6 (genes listed for only part of it)
Step 1: GMP => Guanosine. GMP + H2O <=> Guanosine + Orthophosphate (R01227, EC 3.1.3.5). Catalysed by 5'-nucleotidase: AOT14_22890; 5'/3'-nucleotidase: surE.
Step 2: Guanosine <=> Guanine. Guanosine + Orthophosphate <=> Guanine + alpha-D-Ribose 1-phosphate (R02147, EC 2.4.2.1). Catalysed by purine-nucleoside/S-methyl-5'-thioadenosine phosphorylase / adenosine deaminase: AOT14_10750.
Step 3: Guanine => Xanthine. Reaction R01676. No gene is listed for this step.
Step 4: Xanthine => Urate. Reaction R02103 or R02107. No gene is listed for this step.

## Further reactions
* D-Ribose 5-phosphate => 5-Phospho-alpha-D-ribose 1-diphosphate. ATP + D-Ribose 5-phosphate <=> AMP + 5-Phospho-alpha-D-ribose 1-diphosphate (R01049, EC 2.7.6.1). Catalysed by ribose-phosphate pyrophosphokinase: prs_1 (AOT14_08300), prs2 (AOT14_18540), prs_2 (AOT14_32490).
* 1-(5'-Phosphoribosyl)-5-amino-4-imidazolecarboxamide <=> 5-Amino-4-imidazolecarboxyamide. 1-(5'-Phosphoribosyl)-5-amino-4-imidazolecarboxamide + Diphosphate <=> 5-Amino-4-imidazolecarboxyamide + 5-Phospho-alpha-D-ribose 1-diphosphate (R04378, EC 2.4.2.7). Catalysed by adenine phosphoribosyltransferase: apt (AOT14_17060).
* AMP => Adenine. AMP + H2O <=> Adenine + D-Ribose 5-phosphate (R00182, EC 3.2.2.4). Catalysed by pyrimidine/purine-5'-nucleotide nucleosidase: AOT14_14140.
* Hypoxanthine => IMP. IMP + Diphosphate <=> Hypoxanthine + 5-Phospho-alpha-D-ribose 1-diphosphate (R01132, EC 2.4.2.8). Catalysed by hypoxanthine phosphoribosyltransferase: hpt (AOT14_12990).
* dAMP <=> dADP. ATP + dAMP <=> ADP + dADP (R01547, EC 2.7.4.3). Catalysed by adenylate kinase: adk.
* dAMP <=> Deoxyadenosine. dAMP + H2O <=> Deoxyadenosine + Orthophosphate (R02088, EC 3.1.3.5). Catalysed by 5'-nucleotidase: AOT14_22890; 5'/3'-nucleotidase: surE.
* AMP <=> Adenine. AMP + Diphosphate <=> Adenine + 5-Phospho-alpha-D-ribose 1-diphosphate (R00190, EC 2.4.2.7). Catalysed by adenine phosphoribosyltransferase: apt.
* Adenosine <=> AMP. ATP + Adenosine <=> ADP + AMP (R00185, EC 2.7.1.20). Catalysed by adenosine kinase: AOT14_06850.
* Adenosine <=> Adenine. Adenosine + Orthophosphate <=> Adenine + alpha-D-Ribose 1-phosphate (R01561, EC 2.4.2.1). Catalysed by purine-nucleoside/S-methyl-5'-thioadenosine phosphorylase / adenosine deaminase: AOT14_10750.
* Xanthine => Xanthosine 5'-phosphate. Xanthosine 5'-phosphate + Diphosphate <=> Xanthine + 5-Phospho-alpha-D-ribose 1-diphosphate (R02142, EC 2.4.2.8). Catalysed by hypoxanthine phosphoribosyltransferase: hpt.
* Xanthosine 5'-phosphate => Xanthosine. Xanthosine 5'-phosphate + H2O <=> Xanthosine + Orthophosphate (R02719, EC 3.1.3.5). Catalysed by 5'-nucleotidase: AOT14_22890; 5'/3'-nucleotidase: surE.
* P1,P4-Bis(5'-adenosyl)tetraphosphate => ADP. P1,P4-Bis(5'-adenosyl)tetraphosphate + H2O <=> 2 ADP (R00125, EC 3.6.1.41). Catalysed by bis(5'-nucleosyl)-tetraphosphatase (symmetrical): apaH (AOT14_29480).
* ATP => AMP. ATP + H2O <=> AMP + Diphosphate (R00087, EC 3.6.1.9). Catalysed by nucleoside triphosphate diphosphatase: mazG (AOT14_26730).
* ATP => 3',5'-Cyclic AMP. ATP <=> 3',5'-Cyclic AMP + Diphosphate (R00089, EC 4.6.1.1). Catalysed by adenylate cyclase: AOT14_12960.
* ATP => dATP. ATP + Formate <=> dATP + CO2 + H2O (R11634, EC 1.1.98.6). Catalysed by ribonucleoside-triphosphate reductase (formate): AOT14_17910.
* Guanine => GMP. GMP + Diphosphate <=> Guanine + 5-Phospho-alpha-D-ribose 1-diphosphate (R01229, EC 2.4.2.8). Catalysed by hypoxanthine phosphoribosyltransferase: hpt.
* dGTP => dGMP. dGTP + H2O <=> dGMP + Diphosphate (R01855, EC 3.6.1.-). Catalysed by XTP/dITP diphosphohydrolase: AOT14_28400.
* dGMP <=> Deoxyguanosine. dGMP + H2O <=> Deoxyguanosine + Orthophosphate (R01968, EC 3.1.3.5). Catalysed by 5'-nucleotidase: AOT14_22890; 5'/3'-nucleotidase: surE.
* dGMP <=> dGDP. ATP + dGMP <=> ADP + dGDP (R02090, EC 2.7.4.8). Catalysed by guanylate kinase: gmk.
* N6-Succino-2-amino-2'-deoxyadenylate => dZMP. N6-Succino-2-amino-2'-deoxyadenylate <=> dZMP + Fumarate (R12851, EC 4.3.2.2). Catalysed by adenylosuccinate lyase: purB.
* dZMP => dZDP. dZMP + ATP <=> dZDP + ADP (R12852, EC 2.7.4.8). Catalysed by guanylate kinase: gmk.
* dZDP => dZTP. dZDP + ATP <=> dZTP + ADP (R12853, EC 2.7.4.6). Catalysed by nucleoside-diphosphate kinase: ndk.
* GTP => GMP. GTP + H2O <=> GMP + Diphosphate (R00426, EC 3.6.1.9). Catalysed by nucleoside triphosphate diphosphatase: mazG.
* GTP => Guanosine 3'-diphosphate 5'-triphosphate. ATP + GTP <=> AMP + Guanosine 3'-diphosphate 5'-triphosphate (R00429, EC 2.7.6.5). Catalysed by GTP pyrophosphokinase: relA (AOT14_11340); GTP diphosphokinase / guanosine-3',5'-bis(diphosphate) 3'-diphosphatase: spoT (AOT14_28330).
* Guanosine 3'-diphosphate 5'-triphosphate <=> Guanosine 3',5'-bis(diphosphate). Guanosine 3'-diphosphate 5'-triphosphate + H2O <=> Guanosine 3',5'-bis(diphosphate) + Orthophosphate (R03409, EC 3.6.1.11, 3.6.1.40). Catalysed by exopolyphosphatase / guanosine-5'-triphosphate,3'-diphosphate pyrophosphatase: ppx (AOT14_09310).
* Guanosine 3',5'-bis(diphosphate) <=> GDP. Guanosine 3',5'-bis(diphosphate) + H2O <=> GDP + Diphosphate (R00336, EC 3.1.7.2). Catalysed by GTP diphosphokinase / guanosine-3',5'-bis(diphosphate) 3'-diphosphatase: spoT.
* GTP => 3',5'-Cyclic GMP. GTP <=> 3',5'-Cyclic GMP + Diphosphate (R00434, EC 4.6.1.1). Catalysed by adenylate cyclase: AOT14_12960.
* GTP => dGTP. GTP + Formate <=> dGTP + CO2 + H2O (R11633, EC 1.1.98.6). Catalysed by ribonucleoside-triphosphate reductase (formate): AOT14_17910.
* IDP <=> ITP. ATP + IDP <=> ADP + ITP (R00722, EC 2.7.4.6). Catalysed by nucleoside-diphosphate kinase: ndk.
* ITP => IMP. ITP + H2O <=> IMP + Diphosphate (R00720, EC 3.6.1.66). Catalysed by XTP/dITP diphosphohydrolase: AOT14_28400; nucleoside triphosphate diphosphatase: mazG.
* ADP-ribose => D-Ribose 5-phosphate. ADP-ribose + H2O <=> AMP + D-Ribose 5-phosphate (R01054, EC 3.6.1.13, 3.6.1.-). Catalysed by ADP-ribose diphosphatase: nudF (AOT14_07990); ADP compounds hydrolase: nudE (AOT14_26750).
* alpha-D-Ribose 1-phosphate <=> D-Ribose 5-phosphate (R01057, EC 5.4.2.2). Catalysed by phosphomannomutase / phosphoglucomutase: algC (AOT14_05640), manB (AOT14_06420).
* XTP => Xanthosine 5'-phosphate. XTP + H2O <=> Xanthosine 5'-phosphate + Diphosphate (R02720, EC 3.6.1.66). Catalysed by XTP/dITP diphosphohydrolase: AOT14_28400.
* dIDP <=> dITP. ATP + dIDP <=> ADP + dITP (R03530, EC 2.7.4.6). Catalysed by nucleoside-diphosphate kinase: ndk.
* dITP => 2'-Deoxyinosine 5'-phosphate. dITP + H2O <=> 2'-Deoxyinosine 5'-phosphate + Diphosphate (R03531, EC 3.6.1.66). Catalysed by XTP/dITP diphosphohydrolase: AOT14_28400.
* 3'-AMP => Adenosine. 3'-AMP + H2O <=> Adenosine + Orthophosphate (R01562, EC 3.1.3.6). Catalysed by 5'/3'-nucleotidase: surE.
* Guanosine 3'-phosphate => Guanosine. Guanosine 3'-phosphate + H2O <=> Guanosine + Orthophosphate (R02148, EC 3.1.3.6). Catalysed by 5'/3'-nucleotidase: surE.
* Sulfate => Adenylyl sulfate. ATP + Sulfate <=> Diphosphate + Adenylyl sulfate (R00529, EC 2.7.7.4). Catalysed by bifunctional enzyme CysN/CysC: nodQ (AOT14_27840); sulfate adenylyltransferase subunit 2: cysD (AOT14_27850).
* Adenylyl sulfate => 3'-Phosphoadenylyl sulfate. ATP + Adenylyl sulfate <=> ADP + 3'-Phosphoadenylyl sulfate (R00509, EC 2.7.1.25). Catalysed by bifunctional enzyme CysN/CysC: nodQ.

The pathway described above: Purine metabolism - Stenotrophomonas acidaminiphila
KEGG pathway sacz00230
Class: Metabolism > Nucleotide metabolism

## Modules complete in this genome
* De novo purine biosynthesis, PRPP + glutamine => IMP (M00048)
* Adenine ribonucleotide biosynthesis, IMP => ADP,ATP (M00049)
* Guanine ribonucleotide biosynthesis, IMP => GDP,GTP (M00050)
* Deoxyribonucleotide biosynthesis, ADP/GDP/CDP/UDP => dATP/dGTP/dCTP/dUTP (M00053)
* PRPP biosynthesis, ribose-5P => PRPP (M00005)
